One subsystem of 16bestgem Ectocarpus crouaniorum 2c MALE, a genome-scale metabolic model of Ectocarpus crouaniorum: 3 reactions and 10 genes.

1. 1-Deoxy-D-xylulose-5-phosphate pyruvate-lyase (carboxylating)
   H+ + pyruvate + D-glyceraldehyde 3-phosphate => 1-deoxy-D-xylulose 5-phosphate + CO2  (cytosol)
   Genes: (E_crouaniorum_2c_M_contig41_12444_1) or (E_crouaniorum_2c_M_contig39_11430_1) or (E_crouaniorum_2c_M_contig18_4303_1)

2. thiazole synthase
   1-deoxy-D-xylulose 5-phosphate + 2-iminoacetate + a thiocarboxylated-[ThiS sulfur-carrier protein] => 2-[(2R,5Z)-2-carboxy-4-methylthiazol-5(2H)-ylidene]ethyl phosphate + 2 H2O + a [ThiS sulfur-carrier protein]  (cytosol)
   Genes: E_crouaniorum_2c_M_contig251_7723_1

3. cysteine:[ThiI sulfur-carrier protein]-L-cysteine sulfurtransferase desulfurase
   L-cysteine + a [ThiI sulfur-carrier protein]-L-cysteine => L-alanine + a [ThiI sulfur-carrier protein]-S-sulfanyl-L-cysteine  (cytosol)
   Genes: (E_crouaniorum_2c_M_contig19_4654_1) or (E_crouaniorum_2c_M_contig19_4838_1) or (E_crouaniorum_2c_M_contig44_12887_1) or (E_crouaniorum_2c_M_contig38_11352_1) or (E_crouaniorum_2c_M_contig3_8871_1) or (E_crouaniorum_2c_M_contig34_10452_1) or (E_crouaniorum_2c_M_contig3_8871_1 and E_crouaniorum_2c_M_contig38_11352_1)

Genes: E_crouaniorum_2c_M_contig41_12444_1, E_crouaniorum_2c_M_contig39_11430_1, E_crouaniorum_2c_M_contig18_4303_1, E_crouaniorum_2c_M_contig19_4654_1, E_crouaniorum_2c_M_contig19_4838_1, E_crouaniorum_2c_M_contig44_12887_1, E_crouaniorum_2c_M_contig38_11352_1, E_crouaniorum_2c_M_contig3_8871_1, E_crouaniorum_2c_M_contig34_10452_1, E_crouaniorum_2c_M_contig251_7723_1

Subsystem: thiazole component of thiamine diphosphate biosynthesis I